A KEGG organism pathway
Organism: Prunus persica (peach) (Eukaryotes > Plants > Eudicots > Rose family)
Projected from a reference pathway through KEGG orthologs, so not all of it need apply to this organism.

Genes
- 18793784: N-glycosylase/DNA lyase OGG1 [K03660; EC 3.2.2.-, 4.2.99.18]
- 18777552: putative DNA glycosylase At3g47830 [K10773; EC 3.2.2.-, 4.2.99.18]
- 18788521: endonuclease III homolog 1, chloroplastic [K10773; EC 3.2.2.-, 4.2.99.18]
- 18792500: uracil-DNA glycosylase, mitochondrial [K03648; EC 3.2.2.27]
- 18773256: adenine DNA glycosylase [K03575; EC 3.2.2.31]
- 18770916: DNA-3-methyladenine glycosylase isoform X2 [K03652; EC 3.2.2.21]
- 109948836: glutamic acid-rich protein isoform X1 [K10801; EC 3.2.2.-]
- 18779538: polynucleotide 3'-phosphatase ZDP [K08073; EC 3.1.3.32, 2.7.1.78]
- 18781409: tyrosyl-DNA phosphodiesterase 1 isoform X2 [K10862; EC 3.1.4.-]
- 18790721: DNA polymerase lambda isoform X1 [K03512; EC 2.7.7.7, 4.2.99.-]
- 18768654: poly [ADP-ribose] polymerase 1 isoform X1 [K24070; EC 2.4.2.30]
- 18772314: poly [ADP-ribose] polymerase 3 isoform X1 [K10798; EC 2.4.2.-]
- 18768712: poly [ADP-ribose] polymerase 2 isoform X2 [K10798, K28005; EC 2.4.2.-, 2.4.2.30]
- 18769393: poly(ADP-ribose) glycohydrolase 1 isoform X2 [K07759; EC 3.2.1.143]
- 18775191: transcription factor bHLH140 isoform X1 [K10863; EC 3.6.1.70, 3.6.1.71, 3.6.1.72]
- 18782889: DNA-repair protein XRCC1 isoform X2 [K10803]
- 18779621: DNA polymerase delta catalytic subunit [K02327; EC 2.7.7.7]
- 18770413: DNA polymerase delta small subunit [K02328]
- 18780626: DNA polymerase delta subunit 3 [K03504]
- 18784642: uncharacterized protein LOC18784642 [K03505]
- 18772839: DNA polymerase epsilon catalytic subunit A [K02324; EC 2.7.7.7]
- 18766957: DNA polymerase epsilon subunit B isoform X1 [K02325; EC 2.7.7.7]
- 109949569: DNA polymerase epsilon subunit 3 [K02326; EC 2.7.7.7]
- 18774921: DNA polymerase epsilon subunit C [K03506; EC 2.7.7.7]
- 18772008: proliferating cell nuclear antigen [K04802]
- 109947426: proliferating cell nuclear antigen-like [K04802]
- 109947428: uncharacterized protein LOC109947428 [K04802]
- 109947640: proliferating cell nuclear antigen-like [K04802]
- 18768226: replication factor C subunit 1 isoform X1 [K10754]
- 18767115: replication factor C subunit 2 [K10755]
- 18790688: replication factor C subunit 2 isoform X1 [K10755]
- 18771528: uncharacterized protein LOC18771528 [K10756]
- 109948707: replication factor C subunit 3-like [K10756]
- 18790720: replication factor C subunit 3 [K10756]
- 18788346: replication factor C subunit 3 isoform X1 [K10756]
- 18786793: replication factor C subunit 3 [K10756]
- 18769840: replication factor C subunit 3 isoform X1 [K10756]
- 18774103: flap endonuclease 1 isoform X2 [K04799; EC 3.1.-.-]
- 18772664: DNA ligase 1 [K10747; EC 6.5.1.1, 6.5.1.6, 6.5.1.7]
- 18781881: formamidopyrimidine-DNA glycosylase isoform X1 [K10563; EC 3.2.2.23, 4.2.99.18]
- 18769352: DNA-3-methyladenine glycosylase 1 [K01247; EC 3.2.2.21]
- 18792722: probable DNA-3-methyladenine glycosylase 2 isoform X3 [K01247; EC 3.2.2.21]
- 18779140: uncharacterized protein LOC18779140 [K01246; EC 3.2.2.20]
- 18781509: uncharacterized protein LOC18781509 [K01246; EC 3.2.2.20]
- 18771125: uncharacterized protein LOC18771125 [K01246; EC 3.2.2.20]
- 18790483: uncharacterized protein LOC18790483 [K01246; EC 3.2.2.20]
- 18793301: uncharacterized protein LOC18793301 [K01246; EC 3.2.2.20]
- 18782231: DNA-(apurinic or apyrimidinic site) lyase, chloroplastic isoform X1 [K01142; EC 3.1.11.2]
- 18780419: DNA polymerase I B, chloroplastic/mitochondrial isoform X1 [K02335; EC 2.7.7.7]

The pathway described above: Base excision repair - Prunus persica (peach)
KEGG pathway pper03410
Class: Genetic Information Processing > Replication and repair

Base excision repair (BER) is the predominant DNA damage repair pathway for the processing of small base lesions, derived from oxidation and alkylation damages. BER is normally defined as DNA repair initiated by lesion-specific DNA glycosylases and completed by either of the two sub-pathways: short-patch BER where only one nucleotide is replaced and long-patch BER where 2-13 nucleotides are replaced. Each sub-pathway of BER relies on the formation of protein complexes that assemble at the site of the DNA lesion and facilitate repair in a coordinated fashion. This process of complex formation appears to provide an increase in specificity and efficiency to the BER pathway, thereby facilitating the maintenance of genome integrity by preventing the accumulation of highly toxic repair intermediates.
